Path2Models BMID000000140519: Amino sugar and nucleotide sugar metabolism
Organism: Carnobacterium sp. (strain 17-4)
37 reactions and 77 genes.
The model assigns no subsystems; reactions are grouped by the KEGG pathway of their KEGG reaction, so a group may be only a fragment of its pathway. Arrows are two-way because the pipeline did not curate directions.

1. UDP-glucose 4-epimerase (MNXR55998_i), EC 5.1.3.2
   UDP-D-glucose(2-) <=> UDP-alpha-D-galactose  (intracellular)
   Genes: CAR_c15480 or CAR_c15700 or CAR_c21790 or MetaCyc_GHHT_1548_MONOMER or MetaCyc_GHHT_1570_MONOMER or MetaCyc_GHHT_2179_MONOMER

2. UDP-glucose:alpha-D-galactose-1-phosphate uridylyltransferase (MNXR56013_i), EC 2.7.7.12
   alpha-D-galactose 1-phosphate(2-) + UDP-D-glucose(2-) <=> alpha-D-glucose 1-phosphate(2-) + UDP-alpha-D-galactose  (intracellular)
   Genes: CAR_c21800 or MetaCyc_GHHT_2180_MONOMER

3. alpha-D-Glucose 1-phosphate 1,6-phosphomutase (MNXR34277_i), EC 5.4.2.10, 5.4.2.2, 5.4.2.5, 5.4.2.6, 5.4.2.8
   alpha-D-glucose 6-phosphate(2-) <=> alpha-D-glucose 1-phosphate(2-)  (intracellular)
   Genes: CAR_c03910 or MetaCyc_GHHT_391_MONOMER

4. UTP:alpha-D-glucose-1-phosphate uridylyltransferase (MNXR37123_i), EC 2.7.7.9
   H(+) + diphosphate(3-) + UDP-D-glucose(2-) <=> H(+) + UTP (3-) + alpha-D-glucose 1-phosphate(2-)  (intracellular)
   Genes: CAR_c03880 or MetaCyc_GHHT_388_MONOMER or MetaCyc_GHHT_1552_MONOMER

5. ATP:alpha-D-glucose-1-phosphate adenylyltransferase (MNXR33815_i), EC 2.7.7.27
   H(+) + ATP + alpha-D-glucose 1-phosphate(2-) <=> diphosphate(3-) + ADP-D-glucose  (intracellular)
   Genes: CAR_c17420 or CAR_c17430 or MetaCyc_GHHT_1742_MONOMER or MetaCyc_GHHT_1743_MONOMER

6. UTP:N-acetyl-alpha-D-glucosamine-1-phosphate uridylyltransferase (MNXR5200_i), EC 2.7.7.23
   H(+) + diphosphate(3-) + UDP-N-acetyl-alpha-D-glucosamine(2-) <=> H(+) + UTP (3-) + N-acetyl-alpha-D-glucosamine 1-phosphate(2-)  (intracellular)
   Genes: CAR_c01840 or MetaCyc_GHHT_184_MONOMER

7. Acetyl-CoA:D-glucosamine-1-phosphate N-acetyltransferase (MNXR2417_i), EC 2.3.1.157
   H(+) + CoA + N-acetyl-alpha-D-glucosamine 1-phosphate(2-) <=> acetyl-CoA(4-) + alpha-D-glucosamine 1-phosphate(1-)  (intracellular)
   Genes: CAR_c01840 or MetaCyc_GHHT_184_MONOMER

8. acetyl-CoA:D-glucosamine-6-phosphate N-acetyltransferase (MNXR375_i), EC 2.3.1.4
   H(+) + CoA + N-acetyl-D-glucosamine 6-phosphate <=> acetyl-CoA(4-) + 2-ammonio-2-deoxy-D-glucopyranose 6-phosphate(1-)  (intracellular)
   Genes: CAR_c03510 or CAR_c21690

9. L-glutamine:D-fructose-6-phosphate isomerase (deaminating) (MNXR37162_i), EC 2.6.1.16
   L-glutamine zwitterion + beta-D-fructofuranose 6-phosphate(2-) <=> 2-ammonio-2-deoxy-D-glucopyranose 6-phosphate(1-) + L-glutamate  (intracellular)
   Genes: CAR_c14230 or CAR_c03520 or MetaCyc_GHHT_1423_MONOMER

10. D-glucosamine-6-phosphate aminohydrolase (ketol isomerizing) (MNXR37125_i), EC 3.5.99.6
   H2O + 2-ammonio-2-deoxy-D-glucopyranose 6-phosphate(1-) <=> NH4(+) + beta-D-fructofuranose 6-phosphate(2-)  (intracellular)
   Genes: CAR_c03520 or CAR_c14230 or MetaCyc_GHHT_352_MONOMER

11. alpha-D-Glucose 6-phosphate ketol-isomerase (MNXR35757_i), EC 5.3.1.9
   beta-D-fructofuranose 6-phosphate(2-) <=> alpha-D-glucose 6-phosphate(2-)  (intracellular)
   Genes: CAR_c05360 or MetaCyc_GHHT_536_MONOMER

12. Protein-N(pai)-phosphohistidine:sugar N(pai)-phosphotransferase (MNXR15133_i), EC 2.7.1.69
   2 H(+) + alpha-D-glucose 6-phosphate(2-) + Protein histidine <=> D-glucopyranose + Protein N(pi)-phospho-L-histidine  (intracellular)
   Genes: CAR_c00230 or CAR_c09920 or CAR_c17270 or CAR_c17800 or CAR_c18320 or CAR_c19350

13. Protein-N(pai)-phosphohistidine:sugar N(pai)-phosphotransferase (MNXR15097_i), EC 2.7.1.69
   2 H(+) + D-mannopyranose 6-phosphate(2-) + Protein histidine <=> D-mannopyranose + Protein N(pi)-phospho-L-histidine  (intracellular)
   Genes: CAR_c04060 or CAR_c05060 or CAR_c05070 or CAR_c05080 or CAR_c21710 or CAR_c21720 or CAR_c21730 or CAR_c21740

14. Protein-N(pai)-phosphohistidine:sugar N(pai)-phosphotransferase (MNXR18215_i), EC 2.7.1.69
   2 H(+) + N-acetyl-beta-muramate 6-phosphate + Protein histidine <=> N-acetylmuramate + Protein N(pi)-phospho-L-histidine  (intracellular)
   Genes: CAR_c00230 or CAR_c17270

15. ATP:D-mannose 6-phosphotransferase (MNXR2949_i), EC 2.7.1.1, 2.7.1.7
   H(+) + D-mannopyranose 6-phosphate(2-) + ADP <=> D-mannopyranose + ATP  (intracellular)
   Genes: CAR_c04060 or CAR_c05060 or CAR_c05070 or CAR_c05080 or CAR_c21710 or CAR_c21720 or CAR_c21730 or CAR_c21740

16. ATP:alpha-D-glucose 6-phosphotransferase (MNXR14890_i), EC 2.7.1.1, 2.7.1.2
   H(+) + alpha-D-glucose 6-phosphate(2-) + ADP <=> ATP + alpha-D-glucose  (intracellular)
   Genes: CAR_c13200

17. Polyphosphate:D-glucose 6-phosphotransferase (MNXR14977_i), EC 2.7.1.63
   an oligophosphate + alpha-D-glucose <=> an oligophosphate + alpha-D-glucose 6-phosphate(2-)  (intracellular)
   Genes: CAR_c13200

18. ATP:D-fructose 6-phosphotransferase (MNXR35952_i), EC 2.7.1.1, 2.7.1.4
   H(+) + ADP + beta-D-fructofuranose 6-phosphate(2-) <=> beta-D-fructofuranose + ATP  (intracellular)
   Genes: CAR_c19620 or MetaCyc_GHHT_1962_MONOMER

19. D-mannose-6-phosphate aldose-ketose-isomerase (MNXR35641_i), EC 5.3.1.8
   beta-D-fructofuranose 6-phosphate(2-) <=> D-mannopyranose 6-phosphate(2-)  (intracellular)
   Genes: CAR_c17110 or MetaCyc_GHHT_1711_MONOMER

20. D-mannose 6-phosphate 1,6-phosphomutase (MNXR4351_i), EC 5.4.2.8
   alpha-D-mannose 1-phosphate(2-) <=> D-mannopyranose 6-phosphate(2-)  (intracellular)
   Genes: MetaCyc_GHHT_1337_MONOMER

21. N-Acetyl-D-glucosamine-6-phosphate amidohydrolase (MNXR542_i), EC 3.5.1.25
   H2O + N-acetyl-D-glucosamine 6-phosphate <=> acetate + 2-ammonio-2-deoxy-D-glucopyranose 6-phosphate(1-)  (intracellular)
   Genes: CAR_c03510 or CAR_c21690 or MetaCyc_GHHT_351_MONOMER or MetaCyc_GHHT_2169_MONOMER

22. D-Glucosamine 1-phosphate 1,6-phosphomutase (MNXR4183_i), EC 5.4.2.10, 5.4.2.2
   alpha-D-glucosamine 1-phosphate(1-) <=> 2-ammonio-2-deoxy-D-glucopyranose 6-phosphate(1-)  (intracellular)
   Genes: CAR_c03270 or MetaCyc_GHHT_327_MONOMER

23. UTP:alpha-D-galactose-1-phosphate uridylyltransferase (MNXR55540_i), EC 2.7.7.10
   H(+) + diphosphate(3-) + UDP-alpha-D-galactose <=> H(+) + UTP (3-) + alpha-D-galactose 1-phosphate(2-)  (intracellular)
   Genes: CAR_c21800

24. ATP:D-galactose 1-phosphotransferase (MNXR32659_i), EC 2.7.1.6
   H(+) + alpha-D-galactose 1-phosphate(2-) + ADP <=> ATP + D-galactopyranose  (intracellular)
   Genes: CAR_c21780

25. GTP:alpha-D-mannose-1-phosphate guanylyltransferase (MNXR3412_i), EC 2.7.7.13
   H(+) + GTP + alpha-D-mannose 1-phosphate(2-) <=> diphosphate(3-) + GDP-alpha-D-mannose  (intracellular)

26. UDP-N-acetyl-D-glucosamine 2-epimerase (MNXR55977_i), EC 3.2.1.-, 3.2.1.183, 5.1.3.14
   H2O + UDP-N-acetyl-alpha-D-glucosamine(2-) <=> H(+) + UDP + N-acetyl-alpha-D-mannosamine  (intracellular)
   Genes: CAR_c15660

27. ATP:N-acyl-D-mannosamine 6-phosphotransferase (MNXR55039_i), EC 2.7.1.59, 2.7.1.60
   H(+) + N-acetyl-D-mannosamine-6-phosphate + ADP <=> ATP + N-acetyl-alpha-D-mannosamine  (intracellular)
   Genes: MetaCyc_GHHT_2149_MONOMER

28. UDP-N-acetyl-D-glucosamine 2-epimerase (MNXR55976_i), EC 5.1.3.14
   UDP-N-acetyl-alpha-D-glucosamine(2-) <=> UDP-N-acetyl-alpha-D-mannosamine  (intracellular)
   Genes: CAR_c15660 or MetaCyc_GHHT_1566_MONOMER

29. Phosphoenolpyruvate:UDP-N-acetyl-D-glucosamine 1-carboxyvinyl-transferase (MNXR55980_i), EC 2.5.1.7
   UDP-N-acetyl-alpha-D-glucosamine(2-) + phosphoenolpyruvate <=> UDP-N-acetyl-3-O-(1-carboxylatovinyl)-alpha-D-glucosamine + phosphate  (intracellular)
   Genes: CAR_c02970 or CAR_c16940 or MetaCyc_GHHT_297_MONOMER or MetaCyc_GHHT_1694_MONOMER

30. UDP-N-acetylmuramate:NADP+ oxidoreductase (MNXR56251_i), EC 1.1.1.158
   H(+) + NADH(2-) + UDP-N-acetyl-3-O-(1-carboxylatovinyl)-alpha-D-glucosamine <=> UDP-N-acetyl-alpha-D-muramate + NAD(+)  (intracellular)
   Genes: CAR_c18590

31. UDP-glucose:NAD+ 6-oxidoreductase (MNXR24865_i), EC 1.1.1.22
   H2O + UDP-D-glucose(2-) + 2 NAD(+) <=> 3 H(+) + 2 NADH(2-) + UDP-alpha-D-glucuronate(3-)  (intracellular)
   Genes: CAR_c15530 or MetaCyc_GHHT_1553_MONOMER

32. UDP-N-acetylmuramate:NADP+ oxidoreductase (MNXR55988_i), EC 1.1.1.158
   H(+) + UDP-N-acetyl-3-O-(1-carboxylatovinyl)-alpha-D-glucosamine + NADPH <=> NADP(+) + UDP-N-acetyl-alpha-D-muramate  (intracellular)
   Genes: CAR_c18590 or MetaCyc_GHHT_1859_MONOMER

33. N-Acetyl-D-glucosamine 6-phosphate 2-epimerase (MNXR55038_i), EC 5.1.3.9
   N-acetyl-D-glucosamine 6-phosphate <=> N-acetyl-D-mannosamine-6-phosphate  (intracellular)
   Genes: CAR_50p090 or CAR_c17790 or MetaCyc_GHHT_1779_MONOMER or MetaCyc_GHHT_2530_MONOMER

34. N-acetylmuramate 6-phosphate hydro-lyase (N-acetyl-D-glucosamine 6-phosphate forming) (MNXR393_i), EC 4.2.1.126
   (R)-lactate + N-acetyl-D-glucosamine 6-phosphate <=> N-acetyl-beta-muramate 6-phosphate + H2O  (intracellular)
   Genes: CAR_c14510 or MetaCyc_GHHT_1451_MONOMER

35. chitobiose N-acetylglucosaminohydrolase (MNXR5635_i), EC 3.2.1.52
   N,N'-diacetylchitobiose + H2O <=> 2 N-acetyl-D-glucosamine  (intracellular)
   Genes: CAR_c20910 or CAR_c21150 or MetaCyc_GHHT_2091_MONOMER or MetaCyc_GHHT_2115_MONOMER

36. D-xylose xylohydrolase (MNXR14817_i), EC 3.2.1.37
   H2O + 1,4-beta-D-Xylan <=> D-xylose + 1,4-beta-D-Xylan  (intracellular)
   Genes: CAR_c12020 or CAR_c21440

37. alpha-L-arabinan arabinofuranohydrolase (MNXR14886_i), EC 3.2.1.55
   H2O + Arabinan <=> L-arabinopyranose + Arabinan  (intracellular)
   Genes: CAR_c02780 or CAR_c02850 or CAR_c12020

Genes: CAR_c00230, CAR_c09920, CAR_c17270, CAR_c17800, CAR_c18320, CAR_c19350, CAR_c05360, MetaCyc_GHHT_536_MONOMER, CAR_c03910, MetaCyc_GHHT_391_MONOMER, CAR_c13200, CAR_c03880, MetaCyc_GHHT_388_MONOMER, MetaCyc_GHHT_1552_MONOMER, CAR_c15530, MetaCyc_GHHT_1553_MONOMER, CAR_c04060, CAR_c05060, CAR_c05070, CAR_c05080, CAR_c21710, CAR_c21720, CAR_c21730, CAR_c21740, CAR_c19620, MetaCyc_GHHT_1962_MONOMER, CAR_c17110, MetaCyc_GHHT_1711_MONOMER, CAR_c15480, CAR_c15700, CAR_c21790, MetaCyc_GHHT_1548_MONOMER, MetaCyc_GHHT_1570_MONOMER, MetaCyc_GHHT_2179_MONOMER, CAR_c21800, MetaCyc_GHHT_2180_MONOMER, CAR_c21780, CAR_c14230, CAR_c03520, MetaCyc_GHHT_1423_MONOMER, CAR_c12020, CAR_c21440, CAR_c17420, CAR_c17430, MetaCyc_GHHT_1742_MONOMER, MetaCyc_GHHT_1743_MONOMER, CAR_c01840, MetaCyc_GHHT_184_MONOMER, CAR_c15660, MetaCyc_GHHT_352_MONOMER, CAR_c03510, CAR_c21690, MetaCyc_GHHT_351_MONOMER, MetaCyc_GHHT_2169_MONOMER, CAR_c03270, MetaCyc_GHHT_327_MONOMER, MetaCyc_GHHT_1566_MONOMER, CAR_c02970, CAR_c16940, MetaCyc_GHHT_297_MONOMER, MetaCyc_GHHT_1694_MONOMER, CAR_c18590, MetaCyc_GHHT_1859_MONOMER, CAR_50p090, CAR_c17790, MetaCyc_GHHT_1779_MONOMER, MetaCyc_GHHT_2530_MONOMER, CAR_c14510, MetaCyc_GHHT_1451_MONOMER, CAR_c20910, CAR_c21150, MetaCyc_GHHT_2091_MONOMER, MetaCyc_GHHT_2115_MONOMER, CAR_c02780, CAR_c02850, MetaCyc_GHHT_2149_MONOMER, MetaCyc_GHHT_1337_MONOMER